L-cysteine biosynthesis in Butyrivibrio fibrisolvens DSM 3071

Class: Amino-acid biosynthesis. Proteins placed by automatic annotation (unreviewed entries).

Sub-pathway: L-cysteine from L-serine
Step 2 of 2: cysteine synthase (EC 2.5.1.47). Genes: SAMN02745229_03119 (A0A1M6BBE3)
  O-acetyl-L-serine + hydrogen sulfide = L-cysteine + acetate [RHEA:14829]
